Phenylacetate degradation in Methylobacterium oryzihabitans

Class: Aromatic compound metabolism. Proteins placed by automatic annotation (unreviewed entries).

Member: phenylacetate--CoA ligase (EC 6.2.1.30). Genes: paaF (EOE48_16090, A0A3S2YQN0)
  2-phenylacetate + ATP + CoA = phenylacetyl-CoA + AMP + diphosphate [RHEA:20956]
